Organism: Brassica napus
Source: PlantRegMap
Method: promoter motif matches that lie in conserved elements or pass the FunTFBS conservation filter

Targets with a functional binding site (FunTFBS) (147):
BnaA09g26890D, BnaC02g16150D, BnaA04g23990D, BnaC08g16400D, BnaC08g31260D, BnaC03g24270D, BnaCnng51060D, BnaC02g39390D, BnaAnng38420D, BnaC05g04160D, BnaA06g17230D, BNACNNG32520D, BnaAnng38410D, BnaC02g35040D, BnaA04g25710D, BnaA07g33210D, BnaC05g04540D, BnaA01g24430D, BNAC04G47750D, BnaA01g12670D, BnaC03g37870D, BnaAnng21340D, BnaAnng10010D, BnaC01g34530D, BnaC09g51640D,
BnaC04g49350D, BnaC06g20900D, BnaAnng33500D, BnaC08g39990D, BnaCnng63180D, BnaC05g09780D, BnaC07g48960D, BnaC09g26540D, BnaA09g13390D, BnaC05g30720D, BnaA06g23270D, BnaC05g03250D, BnaA09g07380D, BnaC03g69440D, BnaC07g22800D, BnaC07g36580D, BnaC08g44430D, BnaC07g03160D, BnaC05g46020D, BnaA03g13820D, BnaA10g25160D, BnaA08g12380D, BnaCnng18890D, BnaC04g31120D, BnaA10g06220D,
BnaCnng57000D, BnaA01g32250D, BnaA09g45920D, BnaA02g34070D, BnaA06g07330D, BNAC04G06810D, BnaC07g22190D, BnaA04g25700D, BnaA07g28630D, BnaC09g08460D, BnaA08g09320D, BnaA03g02150D, BnaC08g39780D, BnaA10g28130D, BnaC04g43980D, BnaA08g18380D, BnaA03g52140D, BnaA05g05070D, BnaA09g56440D, BnaC03g08520D, BnaA06g35280D, BnaA10g20140D, BnaCnng38210D, BnaA02g13540D, BnaA01g12530D,
BnaA08g10560D, BnaC01g08020D, BnaC04g53390D, BnaA10g09380D, BnaC01g05810D, BnaC04g49600D, BnaC04g04460D, BnaC08g11250D, BnaA03g03000D, BnaAnng01370D, BnaA01g10430D, BnaC03g16740D, BnaC03g35140D, BnaC07g38010D, BnaA01g06670D, BnaA09g23660D, BnaA09g04550D, BnaC03g01280D, BnaAnng30540D, BnaA03g07920D, BnaC09g31780D, BnaA06g08410D, BnaC03g08510D, BnaA05g22080D, BnaA01g32500D,
BnaC09g07300D, BnaCnng37980D, BnaC04g06800D, BnaC02g25180D, BnaC01g29340D, BnaC04g24860D, BnaA03g11880D, BnaA02g36970D, BnaC03g21960D, BnaA10g26620D, BnaA09g09700D, BnaA04g02760D, BnaC09g38950D, BnaC06g05020D, BnaC02g21070D, BnaAnng01380D, BnaA03g18480D, BnaC05g04550D, BnaA05g27360D, BnaCnng18550D, BnaC04g49610D, BnaC04g53050D, BnaA07g33860D, BnaA05g19600D, BnaCnng18680D,
BnaCnng77160D, BnaC01g11690D, BnaA07g02960D, BnaA02g11760D, BnaCnng75670D, BnaA05g22090D, BnaC07g48950D, BnaCnng56030D, BnaC05g03260D, BnaA07g12540D, BnaA05g24980D, BnaA09g26570D, BnaA02g22480D, BnaC09g14920D, BnaA01g33610D, BnaC01g14310D, BnaA07g30050D, BnaA07g01830D, BnaCnng14810D, BnaC01g01060D, BnaC05g18320D, BnaC07g16700D

Regulon: BnaC03g67380D targets
